ROBO2: predicted functional interactions
Reactome functional interaction network. Organism: Homo sapiens.

ROBO2 has a predicted functional interaction (classifier score) with ROBO1 (0.95).